Cell wall organisation > pectin > xylogalacturonan
Zea mays, MapMan bin assignment (PLAZA 5.0)

Identifier: 21.3.4
Parent bin: Cell wall organisation > pectin
Child terms with annotated genes: Cell wall organisation > pectin > xylogalacturonan > biosynthesis (3)

Cell wall organisation > pectin > xylogalacturonan > biosynthesis (3):
- LOC103627408 (probable glycosyltransferase At5g20260)
- LOC103632072 (probable glycosyltransferase)
- LOC103639747 (probable glycosyltransferase At5g25310)
